MapMan bin: Nutrient uptake > nitrogen assimilation > ammonium assimilation
Species: Selaginella moellendorffii
Database: MapMan bin assignment (PLAZA 5.0)
Identifier: 25.1.4
Parent bin: Nutrient uptake > nitrogen assimilation
Child terms with annotated genes: Nutrient uptake > nitrogen assimilation > ammonium assimilation > glutamine synthetase activities (2); Nutrient uptake > nitrogen assimilation > ammonium assimilation > glutamate synthase activities (4)

Nutrient uptake > nitrogen assimilation > ammonium assimilation > glutamine synthetase activities (2):
SMO137G0391, SMO356G0585

Nutrient uptake > nitrogen assimilation > ammonium assimilation > glutamate synthase activities (4):
- SMO232G0104
- SMO302G0048
- SMO353G0329
- SMO302G0002
